2-deoxy-D-ribose 1-phosphate degradation in Elysia chlorotica

Class: Carbohydrate degradation. Proteins placed by automatic annotation (unreviewed entries).

Sub-pathway: D-glyceraldehyde 3-phosphate and acetaldehyde from 2-deoxy-alpha-D-ribose 1-phosphate
Step 2 of 2: deoxyribose-phosphate aldolase (EC 4.1.2.4). Genes: EGW08_015237 (A0A3S1BWW8)
  2-deoxy-D-ribose 5-phosphate = D-glyceraldehyde 3-phosphate + acetaldehyde [RHEA:12821]
